Fatty acid metabolism in Sterrhoptilus dennistouni

Class: Lipid metabolism. Proteins placed by automatic annotation (unreviewed entries).

Member: palmitoyl-CoA hydrolase (EC 3.1.2.2). Genes: Acot11 (STEDEN_R05611, A0A7K9RFJ1)
  hexadecanoyl-CoA + H2O = hexadecanoate + CoA + H(+) [RHEA:16645]
  tetradecanoyl-CoA + H2O = tetradecanoate + CoA + H(+) [RHEA:40119]
  dodecanoyl-CoA + H2O = dodecanoate + CoA + H(+) [RHEA:30135]
  butanoyl-CoA + H2O = butanoate + CoA + H(+) [RHEA:40111]
Other members. Genes: Tmem189 (STEDEN_R01188, A0A7K9RW75)
